MicroRNA (miRNA) biogenesis

Organism: Drosophila melanogaster
Source: Reactome R-DME-203927; GO: miRNA metabolic process (GO:0010586)

Inferred computationally, by protein orthology, from the curated human pathway; names of forms and residue numbers follow that pathway's proteins.

PMID: 17099701, 8252621, 19477631, 15211354, 14744438, 15525708, 21755468, 17057362, 15944707, 15364901, 15145345, 23511973, 15372072, 19165215, 24388755, 19330724

Parent pathway: Gene Silencing by RNA

Steps in order:

(1) Duplex miRNA is loaded into Argonaute
Inputs: TARBP2,PRKRA RLC:duplex miRNA
Outputs: TARBP2,PRKRA:DICER1:Pre-RISC (miRNA)
Location: cytosol
Where:
  TARBP2,PRKRA RLC:duplex miRNA = any of PRKRA:DICER1:AGO1,2,3,4:duplex miRNA, RISC loading complex:duplex miRNA
  PRKRA:DICER1:AGO1,2,3,4:duplex miRNA = complex of Ghost homologue of duplex miRNA, PRKRA:DICER1:AGO1,2,3,4
  PRKRA:DICER1:AGO1,2,3,4 = complex of loqs(1-313), DICER1 (Dcr-1), Argonaute
  Argonaute = any of AGO1(1-859), Homologues of EIF2C1, Homologues of EIF2C3, Homologues of EIF2C4
  Homologues of EIF2C1 = any of AGO1(1-857), EIF2C1 (AGO2)
  Homologues of EIF2C3 = any of AGO1(1-860), EIF2C3 (AGO2)
  Homologues of EIF2C4 = any of AGO1(1-861), EIF2C4 (AGO2)
  RISC loading complex:duplex miRNA = complex of RISC loading complex, Ghost homologue of duplex miRNA
  RISC loading complex = complex of DICER1 (Dcr-1), Argonaute, Homologues of TARBP2
  Homologues of TARBP2 = any of DIP1, loqs(1-366), r2d2, blanks
  TARBP2,PRKRA:DICER1:Pre-RISC (miRNA) = any of PRKRA:DICER1:Pre-RISC (miRNA), TARBP2:DICER1:Pre-RISC (miRNA)
  PRKRA:DICER1:Pre-RISC (miRNA) = complex of DICER1 (Dcr-1), loqs(1-313), pre-RISC (miRNA)
  pre-RISC (miRNA) = any of AGO2:duplex miRNA, AGO1:duplex miRNA, AGO3:duplex miRNA, AGO4:duplex miRNA
  AGO2:duplex miRNA = complex of AGO1(1-859), Ghost homologue of duplex miRNA
  AGO1:duplex miRNA = complex of Ghost homologue of duplex miRNA, Homologues of EIF2C1
  AGO3:duplex miRNA = complex of Homologues of EIF2C3, Ghost homologue of duplex miRNA
  AGO4:duplex miRNA = complex of Ghost homologue of duplex miRNA, Homologues of EIF2C4
  TARBP2:DICER1:Pre-RISC (miRNA) = complex of DICER1 (Dcr-1), Homologues of TARBP2, pre-RISC (miRNA)
PMID: 25793518, 23511973, 21726814, 22844086, 22106413, 23661684, 16142218, 15973356, 19966796, 18178619, 16357216
Followed by: step 2

(2) Removal of miRNA passenger strand
Inputs: TARBP2,PRKRA:DICER1:Pre-RISC (miRNA)
Outputs: TARBP2,PRKRA:DICER1:RISC (miRNA)
Location: cytosol
Where:
  TARBP2,PRKRA:DICER1:RISC (miRNA) = any of PRKRA:DICER1:RISC (miRNA), TARBP2:DICER1:RISC (miRNA)
  PRKRA:DICER1:RISC (miRNA) = complex of DICER1 (Dcr-1), loqs(1-313), RISC (miRNA)
  RISC (miRNA) = any of AGO2:miRNA, AGO1:miRNA, AGO3:miRNA, AGO4:miRNA
  AGO2:miRNA = complex of AGO1(1-859), Ghost homologue of miRNA
  AGO1:miRNA = complex of Homologues of EIF2C1, Ghost homologue of miRNA
  AGO3:miRNA = complex of Homologues of EIF2C3, Ghost homologue of miRNA
  AGO4:miRNA = complex of Homologues of EIF2C4, Ghost homologue of miRNA
  TARBP2:DICER1:RISC (miRNA) = complex of DICER1 (Dcr-1), Homologues of TARBP2, RISC (miRNA)
PMID: 18728384, 17932509, 16271386, 19401777, 18782830, 16357216, 23511973, 23531496, 23661684, 19966796, 15284456, 18178619, 25568082, 17531811, 18842624
Leads on, in another pathway, to: TNRC6A binds AGO2:miRNA (in Transcriptional regulation by small RNAs); Importin-8 binds AGO2:miRNA (in Transcriptional regulation by small RNAs); RISC binds inexactly matching target RNAs (in Post-transcriptional silencing by small RNAs)

Participating genes (7): AGO1, AGO2, DIP1, Dcr-1, blanks, loqs, r2d2